A KEGG organism pathway
Organism: Apilactobacillus apinorum (Prokaryotes > Bacteria > Bacilli > Apilactobacillus)
The steps and any description are KEGG's general ones. This genome's genes are matched to them by orthology.

## Reaction sequence 1
1) Pantothenate => D-4'-Phosphopantothenate. ATP + Pantothenate <=> ADP + D-4'-Phosphopantothenate (R03018, EC 2.7.1.33). Catalysed by type I pantothenate kinase: AAPFHON13_10910.
2) D-4'-Phosphopantothenate => (R)-4'-Phosphopantothenoyl-L-cysteine. CTP + D-4'-Phosphopantothenate + L-Cysteine <=> CMP + Diphosphate + (R)-4'-Phosphopantothenoyl-L-cysteine (R04231, EC 6.3.2.5). Catalysed by phosphopantothenoylcysteine decarboxylase / phosphopantothenate---cysteine ligase: AAPFHON13_06930.
3) (R)-4'-Phosphopantothenoyl-L-cysteine => Pantetheine 4'-phosphate. (R)-4'-Phosphopantothenoyl-L-cysteine <=> Pantetheine 4'-phosphate + CO2 (R03269, EC 4.1.1.36). Catalysed by phosphopantothenoylcysteine decarboxylase / phosphopantothenate---cysteine ligase: AAPFHON13_06930.
4) Pantetheine 4'-phosphate <=> Dephospho-CoA. ATP + Pantetheine 4'-phosphate <=> Diphosphate + Dephospho-CoA (R03035, EC 2.7.7.3). Catalysed by pantetheine-phosphate adenylyltransferase: AAPFHON13_08900.
5) Dephospho-CoA => CoA. ATP + Dephospho-CoA <=> ADP + CoA (R00130, EC 2.7.1.24). Catalysed by dephospho-CoA kinase: AAPFHON13_06090.

## Further reactions
CoA + Apo-[acyl-carrier protein] => Acyl-carrier protein + Adenosine 3',5'-bisphosphate. CoA + Apo-[acyl-carrier protein] <=> Adenosine 3',5'-bisphosphate + Acyl-carrier protein (R01625, EC 2.7.8.-). Catalysed by 4'-phosphopantetheinyl transferase: AAPFHON13_12020.
Pyruvate => (S)-2-Acetolactate. (S)-2-Acetolactate + CO2 <=> 2 Pyruvate (R00226, EC 2.2.1.6). Catalysed by acetolactate synthase I/II/III large subunit: AAPFHON13_12930.
Pantetheine => Pantetheine 4'-phosphate. ATP + Pantetheine <=> ADP + Pantetheine 4'-phosphate (R02971, EC 2.7.1.33). Catalysed by type I pantothenate kinase: AAPFHON13_10910.
N-((R)-Pantothenoyl)-L-cysteine => (R)-4'-Phosphopantothenoyl-L-cysteine. ATP + N-((R)-Pantothenoyl)-L-cysteine <=> ADP + (R)-4'-Phosphopantothenoyl-L-cysteine (R04391, EC 2.7.1.33). Catalysed by type I pantothenate kinase: AAPFHON13_10910.

This pathway is Pantothenate and CoA biosynthesis - Apilactobacillus apinorum.
KEGG pathway aapn00770
Class: Metabolism > Metabolism of cofactors and vitamins

## Modules complete in this genome
Coenzyme A biosynthesis, pantothenate => CoA (M00120)
